A KEGG organism pathway
Organism: Halorubrum ruber (Prokaryotes > Archaea > Methanobacteriota > Halorubrum)
Derived from the reference map by orthology, which does not show that the pathway is active here.

Reaction sequence 1 (genes listed for only part of it):
Step 1: Acetyl-CoA => Pyruvate. 2 Reduced ferredoxin + Acetyl-CoA + CO2 + 2 H+ <=> 2 Oxidized ferredoxin + Pyruvate + CoA (R01196, EC 1.2.7.1, 1.2.7.11). Catalysed by pyruvate ferredoxin oxidoreductase alpha subunit: J7656_11940; pyruvate ferredoxin oxidoreductase beta subunit: J7656_11945; 2-oxoglutarate/2-oxoacid ferredoxin oxidoreductase subunit alpha: J7656_12440; 2-oxoglutarate/2-oxoacid ferredoxin oxidoreductase subunit beta: J7656_12435.
Step 2: Pyruvate => Phosphoenolpyruvate. ATP + Pyruvate + H2O <=> AMP + Phosphoenolpyruvate + Orthophosphate (R00199, EC 2.7.9.2). Catalysed by pyruvate, water dikinase: ppsA (J7656_12785).
Step 3: Phosphoenolpyruvate => Oxaloacetate. Orthophosphate + Oxaloacetate <=> H2O + Phosphoenolpyruvate + CO2 (R00345, EC 4.1.1.31). Catalysed by phosphoenolpyruvate carboxylase: ppc (J7656_03420).
Step 4: Oxaloacetate => (S)-Malate. (S)-Malate + NAD+ <=> Oxaloacetate + NADH + H+ (R00342, EC 1.1.1.37). Catalysed by malate dehydrogenase: J7656_01570.
Step 5: (S)-Malate <=> Fumarate. (S)-Malate <=> Fumarate + H2O (R01082, EC 4.2.1.2). Catalysed by fumarate hydratase, class II: J7656_08250.
Step 6: Fumarate <=> Succinate. Quinone + Succinate <=> Hydroquinone + Fumarate (R02164, EC 1.3.5.1). Catalysed by succinate dehydrogenase flavoprotein subunit: J7656_04630; succinate dehydrogenase iron-sulfur subunit: J7656_04635; succinate dehydrogenase cytochrome b subunit: sdhC (J7656_04645); succinate dehydrogenase membrane anchor subunit: J7656_04640.
Step 7: Succinate => Succinyl-CoA. ATP + Succinate + CoA <=> ADP + Orthophosphate + Succinyl-CoA (R00405, EC 6.2.1.5). Catalysed by succinyl-CoA synthetase alpha subunit: sucD (J7656_08265); succinyl-CoA synthetase beta subunit: sucC (J7656_08260).
Step 8: Succinyl-CoA => 2-Oxoglutarate. 2 Reduced ferredoxin + Succinyl-CoA + CO2 + 2 H+ <=> 2 Oxidized ferredoxin + 2-Oxoglutarate + CoA (R01197, EC 1.2.7.11, 1.2.7.3). Catalysed by 2-oxoglutarate/2-oxoacid ferredoxin oxidoreductase subunit alpha: J7656_12440; 2-oxoglutarate/2-oxoacid ferredoxin oxidoreductase subunit beta: J7656_12435.
Step 9: 2-Oxoglutarate => Isocitrate. Isocitrate + NADP+ <=> 2-Oxoglutarate + CO2 + NADPH + H+ (R00267, EC 1.1.1.42). Catalysed by isocitrate dehydrogenase: icd (J7656_03330).
Step 10: Isocitrate => cis-Aconitate. Isocitrate <=> cis-Aconitate + H2O (R01900, EC 4.2.1.3). Catalysed by aconitate hydratase A / 2-methylisocitrate dehydratase: J7656_00650.
Step 11: cis-Aconitate => Citrate. Citrate <=> cis-Aconitate + H2O (R01325, EC 4.2.1.3). Catalysed by aconitate hydratase A / 2-methylisocitrate dehydratase: J7656_00650.
Step 12: Citrate => (3S)-Citryl-CoA. Reaction R01322. No gene is listed for this step.
Step 13: (3S)-Citryl-CoA => Oxaloacetate + Acetyl-CoA. Reaction R00354. No gene is listed for this step.

Reaction sequence 2 (genes listed for only part of it):
Step 1: Acetyl-CoA => Pyruvate. Reaction R01196 (J7656_11940, J7656_11945, J7656_12440, J7656_12435), as in step 1 of reaction sequence 1.
Step 2: Pyruvate => Phosphoenolpyruvate. Reaction R00199 (ppsA), as in step 2 of reaction sequence 1.
Step 3: Phosphoenolpyruvate => Oxaloacetate. Reaction R00345 (ppc), as in step 3 of reaction sequence 1.
Step 4: Oxaloacetate => (S)-Malate. Reaction R00342 (J7656_01570), as in step 4 of reaction sequence 1.
Step 5: (S)-Malate <=> Fumarate. Reaction R01082 (J7656_08250), as in step 5 of reaction sequence 1.
Step 6: Fumarate <=> Succinate. Reaction R02164 (J7656_04630, J7656_04635, sdhC, J7656_04640), as in step 6 of reaction sequence 1.
Step 7: Succinate => Succinyl-CoA. Reaction R00405 (sucD, sucC), as in step 7 of reaction sequence 1.
Step 8: Succinyl-CoA => Succinate semialdehyde. Reaction R09280. No gene is listed for this step.
Step 9: Succinate semialdehyde => 4-Hydroxybutanoic acid. Reaction R09281. No gene is listed for this step.
Step 10: 4-Hydroxybutanoic acid => 4-Hydroxybutyryl-CoA. Reaction R09279. No gene is listed for this step.
Step 11: 4-Hydroxybutyryl-CoA => Crotonoyl-CoA. Reaction R10782. No gene is listed for this step.
Step 12: Crotonoyl-CoA => (S)-3-Hydroxybutanoyl-CoA. (S)-3-Hydroxybutanoyl-CoA <=> Crotonoyl-CoA + H2O (R03026, EC 4.2.1.17). Catalysed by enoyl-CoA hydratase / 3-hydroxyacyl-CoA dehydrogenase: J7656_06220.
Step 13: (S)-3-Hydroxybutanoyl-CoA => Acetoacetyl-CoA. (S)-3-Hydroxybutanoyl-CoA + NAD+ <=> Acetoacetyl-CoA + NADH + H+ (R01975, EC 1.1.1.35). Catalysed by enoyl-CoA hydratase / 3-hydroxyacyl-CoA dehydrogenase: J7656_06220.
Step 14: Acetoacetyl-CoA => Acetyl-CoA. 2 Acetyl-CoA <=> CoA + Acetoacetyl-CoA (R00238, EC 2.3.1.9). Catalysed by acetyl-CoA C-acetyltransferase: J7656_01285, J7656_09105, J7656_12570.

Further reactions:
* (S)-Methylmalonyl-CoA => (R)-Methylmalonyl-CoA. (R)-Methylmalonyl-CoA <=> (S)-Methylmalonyl-CoA (R02765, EC 5.1.99.1). Catalysed by methylmalonyl-CoA/ethylmalonyl-CoA epimerase: mce (J7656_09065).
* (R)-Methylmalonyl-CoA <=> Succinyl-CoA (R00833, EC 5.4.99.2). Catalysed by methylmalonyl-CoA mutase, N-terminal domain: J7656_09055, J7656_11095; methylmalonyl-CoA mutase, C-terminal domain: J7656_13495.
* Formate + Tetrahydrofolate => 10-Formyltetrahydrofolate. Tetrahydrofolate + Formate + ATP <=> ADP + Orthophosphate + 10-Formyltetrahydrofolate (R00943, EC 6.3.4.3). Catalysed by formate--tetrahydrofolate ligase: J7656_08680.
* 10-Formyltetrahydrofolate => 5,10-Methenyltetrahydrofolate. 5,10-Methenyltetrahydrofolate + H2O <=> 10-Formyltetrahydrofolate + H+ (R01655, EC 3.5.4.9). Catalysed by methylenetetrahydrofolate dehydrogenase (NADP+) / methenyltetrahydrofolate cyclohydrolase: J7656_05700.
* 5,10-Methenyltetrahydrofolate => 5,10-Methylenetetrahydrofolate. 5,10-Methylenetetrahydrofolate + NADP+ <=> 5,10-Methenyltetrahydrofolate + NADPH (R01220, EC 1.5.1.5). Catalysed by methylenetetrahydrofolate dehydrogenase (NADP+) / methenyltetrahydrofolate cyclohydrolase: J7656_05700.
* Acetate => Acetyl-CoA. ATP + Acetate + CoA <=> AMP + Diphosphate + Acetyl-CoA (R00235, EC 6.2.1.1). Catalysed by acetyl-CoA synthetase: J7656_08355, acs (J7656_08820).

Name of this pathway: Carbon fixation pathways in prokaryotes - Halorubrum ruber
KEGG pathway hss00720
Class: Metabolism > Energy metabolism
